One subsystem of EMBL GEMs Pseudoalteromonas shioyasakiensis JCM 18891, a genome-scale metabolic model of Pseudoalteromonas shioyasakiensis JCM 18891: 101 reactions and 65 genes.
The model file names no subsystems; reactions are grouped by the subsystem or pathway that their identifiers have in BiGG, VMH, KEGG or MetaCyc, so a group may be only a fragment of its pathway.

- AMP + ATP <=> 2 ADP in the cytosol. Adenylate kinase (EC 2.7.4.3), encoded by adk [WP_036967590_1].
- AMP + GTP <=> ADP + GDP in the cytosol. Adentylate kinase (GTP) (EC 2.7.4.4), encoded by adk [WP_036967590_1].
- ATP => CAMP + Diphosphate in the cytosol. Adenylate cyclase (EC 4.6.1.1), encoded by PASHI_RS02780 [WP_062564506_1].
- CAMP + H2O => AMP + H+ in the cytosol. 3',5'-cyclic-nucleotide phosphodiesterase (EC 3.1.4.53), encoded by WP_062565149.1 or PASHI_RS17725 [WP_062566534_1].
- 2 ATP + H+ => P1,P4-Bis(5'-adenosyl) tetraphosphate + Diphosphate in the cytosol. Ap4A synthetase (EC 2.7.7), encoded by lysS [WP_054560811_1].
- P1,P4-Bis(5'-adenosyl) tetraphosphate + H2O => 2 ADP + 2 H+ in the cytosol. Ap4A hydrolase (EC 3.6.1.41), encoded by PASHI_RS14795 [WP_062566164_1].
- ATP + H+ + H2O => ITP + Ammonium in the cytosol. ATP amine hydrolysis (spontaneous) (EC 3.5.4.18), spontaneous (no gene).
- AMP + ITP <=> ADP + IDP in the cytosol. Adentylate kinase (ITP), encoded by adk [WP_036967590_1].
- H2O + ITP => H+ + IDP + Phosphate in the cytosol. Nucleoside-triphosphatase (ITP) (EC 3.6.1.5), encoded by yjjX [WP_054561043_1] or rsgA [WP_058585944_1].
- H2O + ITP => H+ + IMP + Diphosphate in the cytosol. Nucleoside triphosphate pyrophosphorylase (itp) (EC 3.6.1.8), encoded by PASHI_RS14380 [WP_062566133_1].
- H2O + IMP => Inosine + Phosphate in the cytosol. 5'-nucleotidase (IMP) (EC 3.1.3.5), encoded by surE [WP_062564837_1] or ushA [WP_062565491_1].
- ATP + Inosine => ADP + H+ + IMP in the cytosol. Insosine kinase (EC 2.7.1.73), encoded by PASHI_RS16905 [WP_054560976_1].
- Inosine + Phosphate <=> Hypoxanthine + Alpha-D-Ribose 1-phosphate in the cytosol. Purine-nucleoside phosphorylase (Inosine) (EC 2.4.2.15), encoded by deoD [WP_036972525_1].
- Deoxyinosine + Phosphate <=> 2-Deoxy-D-ribose 1-phosphate + Hypoxanthine in the cytosol. Purine-nucleoside phosphorylase (Deoxyinosine) (EC 2.4.2.4), encoded by deoD [WP_036972525_1].
- Deoxyuridine + Phosphate <=> 2-Deoxy-D-ribose 1-phosphate + Uracil in the cytosol. Deoxyuridine phosphorylase (EC 2.4.2.4), encoded by deoD [WP_036972525_1].
- Deoxyadenosine + Phosphate <=> 2-Deoxy-D-ribose 1-phosphate + Adenine in the cytosol. Purine-nucleoside phosphorylase (Deoxyadenosine) (EC 2.4.2.1), encoded by deoD [WP_036972525_1].
- Deoxyguanosine + Phosphate <=> 2-Deoxy-D-ribose 1-phosphate + Guanine in the cytosol. Purine-nucleoside phosphorylase (Deoxyguanosine) (EC 2.4.2.4), encoded by deoD [WP_036972525_1].
- Guanine + H+ + H2O => Ammonium + Xanthine in the cytosol. Guanine deaminase (EC 3.5.4.3), encoded by PASHI_RS05615 [WP_062564861_1].
- Phosphate + Xanthosine <=> Alpha-D-Ribose 1-phosphate + Xanthine in the cytosol. Purine-nucleoside phosphorylase (Xanthosine) (EC 2.4.2.1), encoded by deoD [WP_036972525_1].
- Adenosine + Phosphate <=> Adenine + Alpha-D-Ribose 1-phosphate in the cytosol. Purine-nucleoside phosphorylase (Adenosine) (EC 2.4.2.1), encoded by deoD [WP_036972525_1].
- Adenine + H+ + H2O => Hypoxanthine + Ammonium in the cytosol. Adenine deaminase (EC 3.5.4.2), encoded by PASHI_RS08660 [WP_062565285_1] or PASHI_RS15270 [WP_062566224_1] or PASHI_RS16440 [WP_062566380_1].
- Adenine + 5-Phospho-alpha-D-ribose 1-diphosphate => AMP + Diphosphate in the cytosol. Adenine phosphoribosyltransferase (EC 2.4.2.8), encoded by apt [WP_054551549_1].
- Guanosine + Phosphate <=> Guanine + Alpha-D-Ribose 1-phosphate in the cytosol. Purine-nucleoside phosphorylase (Guanosine) (EC 2.4.2.15), encoded by deoD [WP_036972525_1].
- Phosphate + Uridine <=> Alpha-D-Ribose 1-phosphate + Uracil in the cytosol. Pyrimidine-nucleoside phosphorylase (uracil) (EC 2.4.2.3), encoded by udp [WP_058584290_1].
- 5-Phospho-alpha-D-ribose 1-diphosphate + Uracil => Diphosphate + UMP in the cytosol. Uracil phosphoribosyltransferase (EC 2.4.2.9), encoded by upp [WP_054562437_1].
- H2O + UMP => Phosphate + Uridine in the cytosol. 5'-nucleotidase (UMP) (EC 3.1.3.5), encoded by surE [WP_062564837_1] or ushA [WP_062565491_1] or yjjG [WP_062566489_1].
- GTP + Uridine => GDP + H+ + UMP in the cytosol. Uridine kinase (GTP:Uridine) (EC 2.7.1.48), encoded by udk [WP_054553619_1].
- ATP + UMP <=> ADP + UDP in the cytosol. UMP kinase (EC 2.7.4.4), encoded by pyrH [WP_054553317_1] or cmk [WP_058585079_1].
- Cytosine + H+ + H2O => Ammonium + Uracil in the cytosol. Cytosine deaminase (EC 3.5.4.1), encoded by tadA [WP_054560975_1].
- ATP + CMP <=> ADP + CDP in the cytosol. Cytidylate kinase (CMP) (EC 2.7.4.25), encoded by cmk [WP_058585079_1].
- ATP + CDP <=> ADP + CTP in the cytosol. Nucleoside-diphosphate kinase (ATP:CDP) (EC 2.7.4.6), encoded by adk [WP_036967590_1] or ndk [WP_036972405_1].
- CTP + H2O => CDP + H+ + Phosphate in the cytosol. Nucleoside-triphosphatase (CTP) (EC 3.6.1.5), encoded by rsgA [WP_058585944_1].
- CDP + Reduced thioredoxin => DCDP + H2O + Oxidized thioredoxin in the cytosol. Ribonucleoside-diphosphate reductase (CDP) (EC 1.17.4.1), encoded by trxA [WP_054554679_1] or (nrdA [WP_054561557_1] and nrdB [WP_055021951_1]) or (trxA [WP_054554679_1] and nrdA [WP_054561557_1] and nrdB [WP_055021951_1]).
- ATP + DCMP <=> ADP + DCDP in the cytosol. Cytidylate kinase (dCMP) (EC 2.7.4.25), encoded by cmk [WP_058585079_1].
- ATP + DCDP <=> ADP + DCTP in the cytosol. Nucleoside-diphosphate kinase (ATP:dCDP) (EC 2.7.4.6), encoded by adk [WP_036967590_1] or ndk [WP_036972405_1].
- DCTP + H+ + H2O => DUTP + Ammonium in the cytosol. DCTP deaminase (EC 3.5.4.13), encoded by dcd [WP_062565148_1].
- ATP + DUDP <=> ADP + DUTP in the cytosol. Nucleoside-diphosphate kinase (ATP:dUDP) (EC 2.7.4.6), encoded by adk [WP_036967590_1] or ndk [WP_036972405_1].
- DCTP + H2O => DCMP + H+ + Diphosphate in the cytosol. Nucleoside triphosphate pyrophosphorylase (dctp) (EC 3.6.1.65), encoded by PASHI_RS10030 [WP_062565486_1] or mazG [WP_062566758_1].
- DCMP + H2O => Deoxycytidine + Phosphate in the cytosol. 5'-nucleotidase (dCMP) (EC 3.1.3.89), encoded by surE [WP_062564837_1] or ushA [WP_062565491_1].
- Deoxycytidine + H+ + H2O => Deoxyuridine + Ammonium in the cytosol. Deoxycytidine deaminase (EC 3.5.4.5), encoded by cdd [WP_062565517_1].
- ATP + Deoxyuridine => ADP + DUMP + H+ in the cytosol. Deoxyuridine kinase (ATP:Deoxyuridine) (EC 2.7.1.21), encoded by PASHI_RS10560 [WP_062565567_1].
- DUMP + H2O => Deoxyuridine + Phosphate in the cytosol. 5'-nucleotidase (dUMP) (EC 3.1.3.89), encoded by surE [WP_062564837_1] or ushA [WP_062565491_1] or yjjG [WP_062566489_1].
- DUMP + 5,10-Methylenetetrahydrofolate => 7,8-Dihydrofolate + DTMP in the cytosol. Thymidylate synthase (EC 2.1.1.45), encoded by PASHI_RS19525 [WP_054562236_1] or PASHI_RS08845 [WP_062565311_1] or WP_082710974.1.
- ATP + DTMP <=> ADP + DTDP in the cytosol. DTMP kinase (EC 2.7.4.9), encoded by tmk [WP_054561369_1].
- ATP + DTDP <=> ADP + DTTP in the cytosol. Nucleoside-diphosphate kinase (ATP:dTDP) (EC 2.7.4.6), encoded by adk [WP_036967590_1] or ndk [WP_036972405_1].
- DTTP + H2O => DTMP + H+ + Diphosphate in the cytosol. Nucleoside triphosphate pyrophosphorylase (dttp) (EC 3.6.1.19), encoded by mazG [WP_062566758_1].
- DTMP + H2O => Phosphate + Thymidine in the cytosol. 5'-nucleotidase (dTMP) (EC 3.1.3.89), encoded by surE [WP_062564837_1] or ushA [WP_062565491_1] or yjjG [WP_062566489_1].
- ATP + Thymidine => ADP + DTMP + H+ in the cytosol. Thymidine kinase (ATP:thymidine) (EC 2.7.1.21), encoded by PASHI_RS10560 [WP_062565567_1].
- ATP + DUMP <=> ADP + DUDP in the cytosol. Uridylate kinase (dUMP) (EC 2.7.4.9), encoded by pyrH [WP_054553317_1].
- CTP + H2O => CMP + H+ + Diphosphate in the cytosol. Nucleoside triphosphate pyrophosphorylase (ctp) (EC 3.6.1.8), encoded by PASHI_RS10030 [WP_062565486_1] or mazG [WP_062566758_1].
- CTP + Flavodoxin (reduced) - obsolete => DCTP + H2O + Flavodoxin (oxidized) - obsolete in the cytosol. Ribonucleoside-triphosphate reductase (CTP) (flavodoxin), no gene assigned.
- 2 GTP => 2 Diphosphate + Cyclic diguanosine monophosphate in the cytosol. Diguanylate cyclase, encoded by PASHI_RS17325 [WP_054561046_1] or PASHI_RS17330 [WP_054561047_1] or PASHI_RS00010 [WP_062564137_1] or WP_062564142.1 or PASHI_RS01185 [WP_062564307_1] or PASHI_RS04465 [WP_062564726_1] or WP_062564736.1 or PASHI_RS05700 [WP_062564872_1] or PASHI_RS05765 [WP_062564882_1] or PASHI_RS07000 [WP_062565061_1] or PASHI_RS09080 [WP_062565342_1] or PASHI_RS14470 [WP_062566143_1] or PASHI_RS15805 [WP_062566389_1] or PASHI_RS16705 [WP_062566420_1] or PASHI_RS17000 [WP_062566449_1] or PASHI_RS21470 [WP_062566991_1] or PASHI_RS07065 [WP_082710884_1] or WP_082710920.1 or WP_082710925.1 or WP_082710988.1.
- GTP + H+ + H2O => Ammonium + XTP in the cytosol. GTP amine hydrolysis (spontaneous), spontaneous (no gene).
- H2O + XTP => H+ + Diphosphate + Xanthosine 5'-phosphate in the cytosol. Nucleoside triphosphate pyrophosphorylase (xtp) (EC 3.6.1.66), encoded by PASHI_RS14380 [WP_062566133_1].
- H2O + Xanthosine 5'-phosphate => Phosphate + Xanthosine in the cytosol. 5'-nucleotidase (XMP) (EC 3.1.3.5), encoded by surE [WP_062564837_1] or ushA [WP_062565491_1].
- H2O + 5-Phosphoguanylyl(3->5)guanosine => 2 GMP + H+ in the cytosol. Linear diguanylate phosphodiesterase, no gene assigned.
- ATP + GMP <=> ADP + GDP in the cytosol. Guanylate kinase (GMP:ATP) (EC 2.7.4.8), encoded by gmk [WP_054563423_1].
- GMP + H2O => Guanosine + Phosphate in the cytosol. 5'-nucleotidase (GMP) (EC 3.1.3.5), encoded by surE [WP_062564837_1] or ushA [WP_062565491_1].
- ATP + Guanosine => ADP + GMP + H+ in the cytosol. Guanosine kinase (EC 2.7.1.73), encoded by PASHI_RS16905 [WP_054560976_1].
- ATP + GDP <=> ADP + GTP in the cytosol. Nucleoside-diphosphate kinase (ATP:GDP) (EC 2.7.4.6), encoded by adk [WP_036967590_1] or ndk [WP_036972405_1].
- ATP + UDP <=> ADP + UTP in the cytosol. Nucleoside-diphosphate kinase (ATP:UDP) (EC 2.7.4.6), encoded by adk [WP_036967590_1] or ndk [WP_036972405_1].
- H2O + UTP => H+ + Diphosphate + UMP in the cytosol. Nucleoside triphosphate pyrophosphorylase (utp) (EC 3.6.1.8), encoded by mazG [WP_062566758_1].
- ATP + H+ + Nicotinate D-ribonucleotide <=> Deamino-NAD+ + Diphosphate in the cytosol. Nicotinate-nucleotide adenylyltransferase (EC 2.7.7.18), encoded by nadD [WP_062564349_1].
- H2O + Xanthosine 5'-phosphate => Phosphate + Xanthosine in the periplasm. 5'-nucleotidase (XMP) (EC 3.1.3.5), encoded by ushA [WP_062565491_1].
- H2O + IMP => Inosine + Phosphate in the periplasm. 5'-nucleotidase (IMP) (EC 3.1.3.5), encoded by ushA [WP_062565491_1].
- DIMP + H2O => Deoxyinosine + Phosphate in the periplasm. 5'-nucleotidase (dIMP) (periplasm), encoded by ushA [WP_062565491_1].
- DUMP + H2O => Deoxyuridine + Phosphate in the periplasm. 5'-nucleotidase (dUMP) (EC 3.1.3.89), encoded by ushA [WP_062565491_1].
- H2O + UMP => Phosphate + Uridine in the periplasm. 5'-nucleotidase (UMP) (EC 3.1.3.5), encoded by ushA [WP_062565491_1].
- DCMP + H2O => Deoxycytidine + Phosphate in the periplasm. 5'-nucleotidase (dCMP) (EC 3.1.3.89), encoded by ushA [WP_062565491_1].
- CMP + H2O => Cytidine + Phosphate in the cytosol. 5'-nucleotidase (CMP) (EC 3.1.3.91), encoded by surE [WP_062564837_1] or ushA [WP_062565491_1].
- Cytidine + H+ + H2O => Ammonium + Uridine in the cytosol. Cytidine deaminase (EC 3.5.4.5), encoded by cdd [WP_062565517_1].
- Cytidine + GTP => CMP + GDP + H+ in the cytosol. Cytidine kinase (GTP) (EC 2.7.1.48), encoded by udk [WP_054553619_1].
- CMP + H2O => Cytidine + Phosphate in the periplasm. 5'-nucleotidase (CMP) (EC 3.1.3.91), encoded by ushA [WP_062565491_1].
- DTMP + H2O => Phosphate + Thymidine in the periplasm. 5'-nucleotidase (dTMP) (EC 3.1.3.89), encoded by ushA [WP_062565491_1].
- DAMP + H2O => Deoxyadenosine + Phosphate in the periplasm. 5'-nucleotidase (dAMP) (EC 3.1.3.89), encoded by ushA [WP_062565491_1].
- AMP + H2O => Adenosine + Phosphate in the cytosol. 5'-nucleotidase (AMP) (EC 3.1.3.5), encoded by surE [WP_062564837_1] or ushA [WP_062565491_1].
- Adenosine + H+ + H2O => Inosine + Ammonium in the cytosol. Adenosine deaminase (EC 3.5.4.4), encoded by add [WP_062566234_1].
- Adenosine + ATP => ADP + AMP + H+ in the cytosol. Adenosine kinase (EC 2.7.1.74), encoded by adk [WP_036967590_1].
- AMP + H2O => Adenosine + Phosphate in the periplasm. 5'-nucleotidase (AMP) (EC 3.1.3.5), encoded by ushA [WP_062565491_1].
- DGMP + H2O => Deoxyguanosine + Phosphate in the periplasm. 5'-nucleotidase (dGMP) (EC 3.1.3.89), encoded by ushA [WP_062565491_1].
- GMP + H2O => Guanosine + Phosphate in the periplasm. 5'-nucleotidase (GMP) (EC 3.1.3.5), encoded by ushA [WP_062565491_1].
- GTP + H2O => GDP + H+ + Phosphate in the cytosol. Nucleoside-triphosphatase (GTP) (EC 3.6.5.6), encoded by rsgA [WP_058585944_1].
- GTP + H2O => GMP + H+ + Diphosphate in the cytosol. Nucleoside triphosphate pyrophosphorylase (gtp) (EC 3.6.1.8), encoded by mutT [WP_062566019_1] or mazG [WP_062566758_1].
- ATP + H2O => AMP + H+ + Diphosphate in the cytosol. Nucleoside triphosphate pyrophosphorylase (atp) (EC 3.6.1.8), encoded by mazG [WP_062566758_1].
- GTP + H2O => Guanosine + Inorganic triphosphate in the cytosol. Nucleoside triphosphate tripolyhydrolase, encoded by PASHI_RS08125 [WP_062565221_1] or dgt [WP_062565382_1].
- ADP + Reduced thioredoxin => DADP + H2O + Oxidized thioredoxin in the cytosol. Ribonucleoside-diphosphate reductase (ADP) (EC 1.17.4.1), encoded by trxA [WP_054554679_1] or (nrdA [WP_054561557_1] and nrdB [WP_055021951_1]) or (trxA [WP_054554679_1] and nrdA [WP_054561557_1] and nrdB [WP_055021951_1]).
- ATP + DAMP <=> ADP + DADP in the cytosol. Deoxyadenylate kinase (EC 2.7.4.3), encoded by adk [WP_036967590_1] or PASHI_RS16405 [WP_062566373_1].
- ATP + DADP <=> ADP + DATP in the cytosol. Nucleoside-diphosphate kinase (ATP:dADP) (EC 2.7.4.6), encoded by adk [WP_036967590_1] or ndk [WP_036972405_1].
- DATP + H+ + H2O => DITP + Ammonium in the cytosol. DATP amine hydrolysis (spontaneous), spontaneous (no gene).
- DITP + H2O => DIMP + H+ + Diphosphate in the cytosol. Nucleoside triphosphate pyrophosphorylase (ditp) (EC 3.6.1.66), encoded by PASHI_RS14380 [WP_062566133_1].
- DIMP + H2O => Deoxyinosine + Phosphate in the cytosol. 5'-nucleotidase (dIMP), encoded by surE [WP_062564837_1].
- DATP + H2O => DAMP + H+ + Diphosphate in the cytosol. Nucleoside triphosphate pyrophosphorylase (datp) (EC 3.6.1.19), encoded by mazG [WP_062566758_1].
- DAMP + H2O => Deoxyadenosine + Phosphate in the cytosol. 5'-nucleotidase (dAMP) (EC 3.1.3.89), encoded by surE [WP_062564837_1] or ushA [WP_062565491_1].
- Deoxyadenosine + H+ + H2O => Deoxyinosine + Ammonium in the cytosol. Deoxyadenosine deaminase (EC 3.5.4.4), encoded by add [WP_062566234_1].
- GDP + Reduced thioredoxin => DGDP + H2O + Oxidized thioredoxin in the cytosol. Ribonucleoside-diphosphate reductase (GDP) (EC 1.17.4.1), encoded by trxA [WP_054554679_1] or (nrdA [WP_054561557_1] and nrdB [WP_055021951_1]) or (trxA [WP_054554679_1] and nrdA [WP_054561557_1] and nrdB [WP_055021951_1]).
- ATP + DGMP <=> ADP + DGDP in the cytosol. Deoxyguanylate kinase (dGMP:ATP) (EC 2.7.4.8), encoded by gmk [WP_054563423_1].
- ATP + DGDP <=> ADP + DGTP in the cytosol. Nucleoside-diphosphate kinase (ATP:dGDP) (EC 2.7.4.6), encoded by adk [WP_036967590_1] or ndk [WP_036972405_1].
- DGTP + H2O => DGMP + H+ + Diphosphate in the cytosol. Nucleoside triphosphate pyrophosphorylase (dgtp) (EC 3.6.1.19), encoded by mutT [WP_062566019_1] or mazG [WP_062566758_1].
- DGMP + H2O => Deoxyguanosine + Phosphate in the cytosol. 5'-nucleotidase (dGMP) (EC 3.1.3.89), encoded by surE [WP_062564837_1] or ushA [WP_062565491_1].
- DGTP + H2O => Deoxyguanosine + Inorganic triphosphate in the cytosol. Nucleoside triphosphate tripolyhydrolase (EC 3.1.5.1), encoded by PASHI_RS08125 [WP_062565221_1] or dgt [WP_062565382_1].
- Reduced thioredoxin + UDP => DUDP + H2O + Oxidized thioredoxin in the cytosol. Ribonucleoside-diphosphate reductase (UDP) (EC 1.17.4.1), encoded by trxA [WP_054554679_1] or (nrdA [WP_054561557_1] and nrdB [WP_055021951_1]) or (trxA [WP_054554679_1] and nrdA [WP_054561557_1] and nrdB [WP_055021951_1]).

Genes: add, PASHI_RS08660, PASHI_RS15270, PASHI_RS16440, adk, PASHI_RS02780, apt, PASHI_RS14795, lysS, tadA, cdd, udk, cmk, PASHI_RS16405, dcd, gmk, PASHI_RS17325, PASHI_RS17330, PASHI_RS00010, WP_062564142.1, PASHI_RS01185, PASHI_RS04465, WP_062564736.1, PASHI_RS05700, PASHI_RS05765, PASHI_RS07000, PASHI_RS09080, PASHI_RS14470, PASHI_RS15805, PASHI_RS16705, PASHI_RS17000, PASHI_RS21470, PASHI_RS07065, WP_082710920.1, WP_082710925.1, WP_082710988.1, tmk, PASHI_RS10560, deoD, PASHI_RS16905, PASHI_RS05615, ndk, nadD, surE, ushA, yjjG, yjjX, rsgA, mutT, mazG, PASHI_RS14380, PASHI_RS10030, PASHI_RS08125, dgt, WP_062565149.1, PASHI_RS17725, udp, trxA, nrdA, nrdB, PASHI_RS19525, PASHI_RS08845, WP_082710974.1, pyrH, upp

Subsystem: Nucleotide Salvage Pathway